Pdcd4
Organism: Mus musculus (translated from human by orthology)
Identifier: Q61823
Protein name: Programmed cell death protein 4

Regulation collected from pathway and interaction resources:
1. Rps6kb1 (Ribosomal protein S6 kinase beta-1) inhibits Pdcd4 [ACSN, InnateDB, NCI-PID, PhosphoSite, REACH, RLIMS-P, SIGNOR, Sparser, Wang, dbPTM, iPTMnet, phosphoELM; PMID 11108711, 12713446, 15905173, 16286006, 17052453, 17053147, 18423201, 19339977, 19720745, 20647036, 20832730, 21233202, 16357133, 20661426, 23415227, 27028868, 12482958, 18296647, 19836969, 19901084, 21378410, 24405715, 25573956, 28692058, 28899909, 29806708, 30760284, 32843616, 33148274, 34727092]
2. Btrc (F-box/WD repeat-containing protein 1A) inhibits Pdcd4 [ACSN, BioGRID, HINT, HPRD, InnateDB, LMPID, SIGNOR; PMID 12820959, 15071497, 15340381, 15688063, 16371461, 16611981, 16651270, 17053147, 18813803, 19797085, 18296647, 23056346, 33961781]
3. Fbxw11 (F-box/WD repeat-containing protein 11) acts on Pdcd4 [ACSN, HINT; PMID 12820959, 15071497, 15340381, 15688063, 16371461, 16611981, 16651270, 17053147, 18813803, 19797085, 19615732, 33961781]
4. Akt1 (RAC-alpha serine/threonine-protein kinase) inhibits Pdcd4 [HPRD, InnateDB, Kinexus, PhosphoSite, SIGNOR, dbPTM, iPTMnet, phosphoELM; PMID 16357133, 18669648, 17053147, 18296647, 16964243, 17081983, 17287340, 18187866]
5. Rps6kb2 (Ribosomal protein S6 kinase beta-2) inhibits Pdcd4 [ACSN, SIGNOR, iPTMnet; PMID 17053147, 18296647]
6. Signalling regulators without a cited paper, each activates Pdcd4: Erbb2, Tgfb1 [Wang]
7. Signalling regulators without a cited paper, each acts on Pdcd4: Pdk1 [HPRD, PhosphoSite, phosphoELM]; Rps6ka1 [PhosphoSite]; Rps6ka2 [iPTMnet]
8. Myb induces transcription of Pdcd4 [ARACNe-GTEx, ExTRI, GEREDB, HOCOMOCO, JASPAR, TRRUST, DoRothEA confidence B; PMID 11313950, 11470166, 12082539, 23606399]
9. Ar (Androgen receptor) regulates transcription of Pdcd4 [HTRIdb; PMID 20610535]
10. Foxp3 (Forkhead box protein P3) regulates transcription of Pdcd4 [HTRIdb; PMID 20554955]
11. Nfkb1 (Nuclear factor NF-kappa-B p105 subunit) represses transcription of Pdcd4 [GOA; PMID 24676391]
12. Nkx6-3 (Homeobox protein Nkx-6.3) induces transcription of Pdcd4 [GOA; PMID 26314965]
13. Phosphorylation at Ser67 by Rps6kb1 [KEA, NCI-PID, PhosphoSite, REACH, RLIMS-P, SIGNOR, Sparser, dbPTM, phosphoELM; PMID 16357133, 12482958, 17053147, 18296647, 19836969, 21378410, 24405715, 25573956, 28692058, 28899909, 29806708, 30760284, 32843616, 33148274, 34727092]; Akt1 [KEA, NCI-PID, PhosphoSite, REACH, RLIMS-P, SIGNOR, Sparser, dbPTM, phosphoELM; PMID 16357133, 12482958, 17053147, 18296647, 19836969, 21378410, 24405715, 25573956, 28692058, 28899909, 29806708, 30760284, 32843616, 33148274, 34727092]; Pdk1 [PhosphoSite, phosphoELM]
14. Phosphorylation at Ser76 by Rps6ka1 [PhosphoSite]
15. Phosphorylation at Ser457 by Akt1 [HPRD, KEA, PhosphoSite, SIGNOR, dbPTM, phosphoELM; PMID 18669648, 16357133, 16964243, 17081983, 17287340, 18187866]; Rps6kb1 [PhosphoSite, REACH, Sparser; PMID 19901084, 33148274]; Rps6ka1 [PhosphoSite]; Pdk1 [HPRD, PhosphoSite, phosphoELM]
16. Binding partners, no direction known: Eif4a1 [DIP, HINT, IntAct, Lit-BM-17, SPIKE; PMID 18296639, 19204291, 17353931, 24413684, 33020149, 33961781, 38641729, 17053147, 22586265]; Eif4a2 [HINT, HuRI, IntAct, SPIKE; PMID 17353931, 25416956]; Eif4a3 [HuRI, IntAct; PMID 25416956, 32296183]; Pdcd4 [HINT, HPRD; PMID 12054647, 18296639, 19153607, 19204291]; Rpl5 [HINT, HPRD, Lit-BM-17, SPIKE; PMID 12054647, 35271311, 16189514]; Rplp1 [HPRD, SPIKE; PMID 12054647, 16189514]; Rps13 [HPRD, Lit-BM-17, SPIKE; PMID 12054647, 16189514]